# Cell cycle organisation > DNA replication > elongation > DNA polymerase epsilon complex > catalytic component POL2/POLE1

Organism: Pisum sativum
Source: MapMan bin assignment (PLAZA 5.0)

Genes assigned to this bin (2):
- Psat7g189880
- Psat7g153200

Identifier: 13.2.3.3.1
Parent bin: Cell cycle organisation > DNA replication > elongation > DNA polymerase epsilon complex
